Organism: Botrimarina mediterranea. Proteins placed by automatic annotation (unreviewed entries).

Sub-pathway: 5-aminolevulinate from L-glutamyl-tRNA(Glu)
Step 1 of 2: glutamyl-tRNA reductase (EC 1.2.1.70). Genes: hemA (Spa11_46490, A0A518KF58)
  (S)-4-amino-5-oxopentanoate + tRNA(Glu) + NADP(+) = L-glutamyl-tRNA(Glu) + NADPH + H(+) [RHEA:12344]
Step 2 of 2: glutamate-1-semialdehyde 2,1-aminomutase (EC 5.4.3.8). Genes: hemL (Spa11_13680, A0A518K5V5)
  (S)-4-amino-5-oxopentanoate = 5-aminolevulinate [RHEA:14265]

Sub-pathway: coproporphyrinogen-III from 5-aminolevulinate
Step 1 of 4: porphobilinogen synthase (EC 4.2.1.24). Genes: hemB (Spa11_17570, A0A518K6Y4)
  2 5-aminolevulinate = porphobilinogen + 2 H2O + H(+) [RHEA:24064]
Step 4 of 4: uroporphyrinogen decarboxylase (EC 4.1.1.37). Genes: hemE (Spa11_44230, A0A518KEH6)
  uroporphyrinogen III + 4 H(+) = coproporphyrinogen III + 4 CO2 [RHEA:19865]

Pathway: protoporphyrin-IX biosynthesis (porphyrin-containing compound metabolism) in Botrimarina mediterranea.
